One subsystem of EMBL GEMs Demetria terragena DSM 11295, a genome-scale metabolic model of Demetria terragena DSM 11295: 11 reactions and 14 genes.
The model file names no subsystems; reactions are grouped by the subsystem or pathway that their identifiers have in BiGG, VMH, KEGG or MetaCyc, so a group may be only a fragment of its pathway.

1. Alanyl aminopeptidase (cys-gly), EC 3.4.13.18
   Cys-Gly + H2O => L-Cysteine + Glycine  (cytosol)
   Genes: WP_018156219.1 or WP_018156446.1

2. Cysteine synthase  Thiosulfate, EC 2.5.1.47, 2.5.1.49, 4.2.99.8
   O-Acetyl-L-serine + Reduced thioredoxin + Thiosulfate <=> Acetate + L-Cysteine + H+ + Sulfite + Oxidized thioredoxin  (cytosol)
   Genes: WP_018157842.1

3. Cysteine Desulfhydrase, EC 4.4.1.8
   L-Cysteine + H2O => Hydrogen sulfide + Ammonium + Pyruvate  (cytosol)
   Genes: WP_018157608.1

4. Cysteine synthase, EC 2.5.1.65
   O-Acetyl-L-serine + Hydrogen sulfide => Acetate + L-Cysteine + H+  (cytosol)
   Genes: WP_018157842.1 or WP_026180936.1 or WP_083915426.1

5. Cysteine synthase, EC 2.5.1.47, 2.5.1.65
   O-Acetyl-L-serine + Hydrogen sulfide => Acetate + L-Cysteine  (cytosol)
   Genes: WP_018157842.1

6. Sulfate adenyltransferase, EC 2.7.7.4
   ATP + GTP + H2O + Sulfate => Adenosine 5'-phosphosulfate + GDP + Phosphate + Diphosphate  (cytosol)
   Genes: WP_018156916.1 or (WP_018157753.1 and WP_018157754.1)

7. Adenylyl-sulfate kinase, EC 2.7.1.25
   Adenosine 5'-phosphosulfate + ATP => ADP + H+ + 3'-Phosphoadenylyl sulfate  (cytosol)
   Genes: WP_018156644.1 or (WP_018157753.1 and WP_018157754.1)

8. Phosphoadenylyl-sulfate reductase (thioredoxin), EC 1.8.4.8
   3'-Phosphoadenylyl sulfate + Reduced thioredoxin => 2 H+ + Adenosine 3',5'-bisphosphate + Sulfite + Oxidized thioredoxin  (cytosol)
   Genes: WP_018157553.1 or WP_018157755.1

9. 3',5'-bisphosphate nucleotidase, EC 3.1.3.7
   H2O + Adenosine 3',5'-bisphosphate => AMP + Phosphate  (cytosol)

10. Serine O-acetyltransferase, EC 2.3.1.30
   Acetyl-CoA + L-Serine <=> O-Acetyl-L-serine + CoA  (cytosol)
   Genes: WP_018157843.1

11. O-acetyl-L-serine sulfhydrylase, EC 2.5.1.47
   O-Acetyl-L-serine + Thiosulfate => Acetate + S-Sulfo-L-cysteine  (cytosol)
   Genes: WP_018156608.1 or WP_018157842.1

Genes: WP_018156644.1, WP_018157753.1, WP_018157754.1, WP_018157842.1, WP_018156219.1, WP_018156446.1, WP_018157608.1, WP_026180936.1, WP_083915426.1, WP_018157553.1, WP_018157755.1, WP_018156916.1, WP_018157843.1, WP_018156608.1

Subsystem: Cysteine Metabolism